L-arabinan degradation in Lacibacter luteus

Class: Glycan metabolism. Proteins placed by automatic annotation (unreviewed entries).

Other members. Genes: ESA94_02975 (A0A4Q1CMH5)
